CDP-diacylglycerol biosynthesis in Rhizobium mesoamericanum STM3625

Class: Phospholipid metabolism. Proteins placed by automatic annotation (unreviewed entries).

Sub-pathway: CDP-diacylglycerol from sn-glycerol 3-phosphate
Step 3 of 3: phosphatidate cytidylyltransferase (EC 2.7.7.41). Genes: cdsA (BN77_2712, K0PWC0)
  a 1,2-diacyl-sn-glycero-3-phosphate + CTP + H(+) = a CDP-1,2-diacyl-sn-glycerol + diphosphate [RHEA:16229]
